One subsystem of KBase model GCF_001488575.1, a genome-scale metabolic model of Halobacterium hubeiense: 3 reactions and 1 gene.
The model file names no subsystems; reactions are grouped by the subsystem or pathway that their identifiers have in BiGG, VMH, KEGG or MetaCyc, so a group may be only a fragment of its pathway.

- 2 Geranylgeranyl diphosphate -> PPi + H+ + Prephytoene diphosphate in the cytosol. Geranylgeranyl-diphosphate:geranylgeranyl-diphosphate geranylgeranyltransferase (EC 2.5.1.32, 2.5.1.99), encoded by HHUB_RS10435.
- Prephytoene diphosphate -> PPi + H+ + 15-cis-Phytoene in the cytosol. prephytoene diphosphate:geranylgeranyl-diphosphate geranylgeranyltransferase (EC 2.5.1.32), encoded by HHUB_RS10435.
- Prephytoene diphosphate -> PPi + H+ + Phytoene in the cytosol. prephytoene diphosphate:geranylgeranyl-diphosphate geranylgeranyltransferase (EC 2.5.1.32), encoded by HHUB_RS10435.

Subsystem: Carotenoid biosynthesis